Clusters of the STRING functional association network
Organism: Acinetobacter baylyi

Glutathione metabolism, and Supramolecular complex: pepD; gpo; Q6FAN8_ACIAD; pepN; pepA; Q6FEX5_ACIAD; Q6FEV9_ACIAD; Q6FEU4_ACIAD; Q6FCN3_ACIAD; Q6F6W9_ACIAD; Q6F6X0_ACIAD; Q6F6X1_ACIAD; Q6F6X2_ACIAD; Q6F6X3_ACIAD; gshA; gshB; Q6FG07_ACIAD; Q6FFM5_ACIAD; Q6FFJ4_ACIAD; Q6FFI6_ACIAD; Q6FC12_ACIAD; ggt; Q6F864_ACIAD; Q6F863_ACIAD; Q6F7Z4_ACIAD
Glutathione metabolism: pepD; gpo; Q6FAN8_ACIAD; pepN; pepA; Q6FEX5_ACIAD; Q6FEV9_ACIAD; Q6FEU4_ACIAD; Q6FCN3_ACIAD; gshA; gshB; Q6FG07_ACIAD; Q6FFM5_ACIAD; Q6FFJ4_ACIAD; Q6FFI6_ACIAD; Q6FC12_ACIAD; ggt; Q6F7Z4_ACIAD
Glutathione S-transferase, C-terminal domain superfamily: gpo; Q6FAN8_ACIAD; Q6FEX5_ACIAD; Q6FEV9_ACIAD; Q6FCN3_ACIAD; Q6FG07_ACIAD; Q6FFM5_ACIAD; Q6FFJ4_ACIAD; Q6FC12_ACIAD; Q6F7Z4_ACIAD
Glutathione S-transferase, N-terminal domain, and Glutathione S-transferase, N-terminal domain: Q6FEX5_ACIAD; Q6FEV9_ACIAD; Q6FCN3_ACIAD; Q6FG07_ACIAD; Q6FFM5_ACIAD
Mixed, incl. Zinc-binding ribosomal protein, and Translation protein SH3-like domain superfamily: rplS; rpmF; rplU; rpmA; rplQ
Glutathione biosynthesis, and Aminopeptidase: pepD; pepN; pepA; gshA; gshB
Mixed, incl. Supramolecular complex, and Multi antimicrobial extrusion protein: Q6F6W9_ACIAD; Q6F6X0_ACIAD; Q6F6X1_ACIAD; Q6F6X2_ACIAD; Q6F6X3_ACIAD
Mixed, incl. Iron-sulfur cluster assembly, and Adrenodoxin: lnt; corC; sirA; norM; Q6FEY6_ACIAD; Q6FEY5_ACIAD; Q6FEM8_ACIAD; Q6FCM7_ACIAD; fdx; hscA; hscB; iscA; iscU; iscS; iscR; Q6FCE0_ACIAD; Q6FCD9_ACIAD; hupB; ppiD; nfuA; Q6FBX6_ACIAD; srpI; Q6FBX9_ACIAD; Q6FBY0_ACIAD; Q6FBY2_ACIAD; Q6F8X4_ACIAD; Q6FE86_ACIAD; Q6FE33_ACIAD; Q6FE32_ACIAD; rimI; Q6FDP9_ACIAD; ybeY; phoL; miaB; Q6F7W9_ACIAD; Q6F7X0_ACIAD; Q6F8J7_ACIAD; erpA; adeT; Q6FG14_ACIAD; Q6FG15_ACIAD
Mixed, incl. Iron-sulfur cluster assembly, and Adrenodoxin: Q6FEM8_ACIAD; fdx; hscA; hscB; iscA; iscU; iscS; iscR; Q6FCE0_ACIAD; Q6FCD9_ACIAD; hupB; ppiD; nfuA; Q6FBX6_ACIAD; srpI; Q6FBX9_ACIAD; Q6FBY0_ACIAD; Q6FBY2_ACIAD; erpA; adeT; Q6FG14_ACIAD; Q6FG15_ACIAD
Iron-sulfur cluster assembly, and Adrenodoxin: Q6FEM8_ACIAD; fdx; hscA; hscB; iscA; iscU; iscS; iscR; Q6FCE0_ACIAD; Q6FCD9_ACIAD; hupB; ppiD; nfuA; Q6FBY2_ACIAD
Iron-sulfur cluster assembly, and Adrenodoxin: fdx; hscA; hscB; iscA; iscU; iscS; iscR; nfuA
Mixed, incl. TusA-like domain, and RNA phosphodiester bond hydrolysis, endonucleolytic: lnt; corC; sirA; norM; Q6FEY6_ACIAD; Q6FEY5_ACIAD; Q6FCM7_ACIAD; rimI; Q6FDP9_ACIAD; ybeY; phoL; miaB; Q6F7W9_ACIAD; Q6F7X0_ACIAD; Q6F8J7_ACIAD
RNA phosphodiester bond hydrolysis, endonucleolytic, and TRAM domain: ybeY; phoL; miaB; Q6F7W9_ACIAD; Q6F7X0_ACIAD
Mixed, incl. Regulation of pH, and Coproporphyrinogen oxidase activity: norM; Q6FEY6_ACIAD; Q6FEY5_ACIAD; rimI; Q6FDP9_ACIAD; Q6F8J7_ACIAD
Signaling, and GGDEF domain: pilZ; Q6FA46_ACIAD; Q6FA78_ACIAD; Q6FA81_ACIAD; Q6FA82_ACIAD; Q6FAA6_ACIAD; Q6FAK9_ACIAD; pilR; pilS; gacA; pbpG; Q6FEJ0_ACIAD; baeS; baeR; Q6FED6_ACIAD; Q6FED5_ACIAD; Q6FED4_ACIAD; Q6FD15_ACIAD; Q9RBH9_ACIAD; Q9RBI0_ACIAD; acdP; pqqE; pqqD; pqqC; pqqB; Q6F9J4_ACIAD; Q6F9J5_ACIAD; Q6F9J6_ACIAD; Q6F9R9_ACIAD; Q6F6T4_ACIAD; phoR; phoB; Q6F747_ACIAD; Q6F749_ACIAD; Q6F756_ACIAD; ompR; envZ; rpoN; Q6FE74_ACIAD; Q6FE73_ACIAD; pilG; pilH; pilI; pilJ; chpA; barA; Q6F822_ACIAD; Q6F8C7_ACIAD; kdpA; kdpB; kdpC; kdpD; kdpE; Q6F8D3_ACIAD; qseB; qseC; Q6F7V1_ACIAD
Phosphorelay signal transduction system, and GGDEF domain: pilZ; Q6FA46_ACIAD; Q6FA78_ACIAD; Q6FA81_ACIAD; Q6FA82_ACIAD; Q6FAA6_ACIAD; Q6FAK9_ACIAD; pilR; pilS; gacA; pbpG; Q6FEJ0_ACIAD; baeS; baeR; Q6FED6_ACIAD; Q6FED5_ACIAD; Q6FED4_ACIAD; Q6FD15_ACIAD; Q9RBH9_ACIAD; Q9RBI0_ACIAD; Q6F9J5_ACIAD; Q6F9R9_ACIAD; Q6F6T4_ACIAD; phoR; phoB; Q6F747_ACIAD; Q6F749_ACIAD; Q6F756_ACIAD; ompR; envZ; rpoN; Q6FE74_ACIAD; Q6FE73_ACIAD; pilG; pilH; pilI; pilJ; chpA; barA; Q6F822_ACIAD; Q6F8C7_ACIAD; kdpA; kdpB; kdpC; kdpD; kdpE; Q6F8D3_ACIAD; qseB; qseC; Q6F7V1_ACIAD
Phosphorelay signal transduction system, and GGDEF domain: pilZ; Q6FA46_ACIAD; Q6FA78_ACIAD; Q6FA81_ACIAD; Q6FA82_ACIAD; Q6FAA6_ACIAD; Q6FAK9_ACIAD; pilR; pilS; gacA; pbpG; Q6FEJ0_ACIAD; baeS; baeR; Q6FED6_ACIAD; Q6FED5_ACIAD; Q6FED4_ACIAD; Q6FD15_ACIAD; Q9RBH9_ACIAD; Q9RBI0_ACIAD; Q6F9J5_ACIAD; Q6F9R9_ACIAD; Q6F6T4_ACIAD; phoR; phoB; Q6F747_ACIAD; Q6F749_ACIAD; Q6F756_ACIAD; ompR; envZ; rpoN; Q6FE74_ACIAD; Q6FE73_ACIAD; pilG; pilH; pilI; pilJ; chpA; barA; Q6F822_ACIAD; qseB; qseC; Q6F7V1_ACIAD
Phosphorelay signal transduction system, and EAL domain: pilZ; Q6FA78_ACIAD; Q6FA81_ACIAD; Q6FA82_ACIAD; Q6FAA6_ACIAD; Q6FAK9_ACIAD; pilR; pilS; gacA; pbpG; Q6FEJ0_ACIAD; baeS; baeR; Q9RBH9_ACIAD; Q9RBI0_ACIAD; Q6F9J5_ACIAD; Q6F9R9_ACIAD; Q6F6T4_ACIAD; phoR; phoB; Q6F747_ACIAD; Q6F749_ACIAD; ompR; envZ; rpoN; Q6FE74_ACIAD; Q6FE73_ACIAD; pilG; pilH; pilI; pilJ; chpA; barA; Q6F822_ACIAD; qseB; qseC; Q6F7V1_ACIAD
Phosphorelay signal transduction system, and EAL domain: pilZ; Q6FA78_ACIAD; Q6FA81_ACIAD; Q6FA82_ACIAD; Q6FAA6_ACIAD; Q6FAK9_ACIAD; Q6FEJ0_ACIAD; baeS; baeR; Q9RBH9_ACIAD; Q9RBI0_ACIAD; Q6F9J5_ACIAD; Q6F9R9_ACIAD; Q6F6T4_ACIAD; phoR; phoB; Q6F747_ACIAD; Q6F749_ACIAD; ompR; envZ; Q6FE74_ACIAD; Q6FE73_ACIAD; pilG; pilH; pilI; pilJ; chpA; barA; Q6F822_ACIAD; qseB; qseC; Q6F7V1_ACIAD
EAL domain, and CheY-like superfamily: pilZ; Q6FA78_ACIAD; Q6FAA6_ACIAD; Q6FAK9_ACIAD; Q6F9J5_ACIAD; Q6F9R9_ACIAD; Q6F6T4_ACIAD; Q6F747_ACIAD; Q6F749_ACIAD; pilG; pilH; pilI; pilJ; chpA; barA; Q6F822_ACIAD; Q6F7V1_ACIAD
Mixed, incl. Taxis, and PAS domain: Q6FA78_ACIAD; Q6FAA6_ACIAD; Q6FAK9_ACIAD; Q6F9J5_ACIAD; Q6F6T4_ACIAD; Q6F749_ACIAD; pilG; pilH; pilI; pilJ; chpA; barA
PAS domain, and HPT domain superfamily: Q6FAA6_ACIAD; Q6FAK9_ACIAD; Q6F9J5_ACIAD; Q6F749_ACIAD; barA
Taxis, and CheY-like superfamily: pilG; pilH; pilI; pilJ; chpA
Two-component regulatory system, and His Kinase A (phosphoacceptor) domain: Q6FA81_ACIAD; Q6FA82_ACIAD; Q6FEJ0_ACIAD; baeS; baeR; Q9RBH9_ACIAD; Q9RBI0_ACIAD; phoR; phoB; ompR; envZ; Q6FE74_ACIAD; Q6FE73_ACIAD; qseB; qseC
Two-component regulatory system, and His Kinase A (phosphoacceptor) domain: Q6FA81_ACIAD; Q6FA82_ACIAD; Q6FEJ0_ACIAD; baeS; baeR; qseB; qseC
Two-component regulatory system, and PAS domain: Q9RBH9_ACIAD; Q9RBI0_ACIAD; phoR; phoB; ompR; envZ
Mixed, incl. Beta-lactamase enzyme family, and Helix_turn_helix, Lux Regulon: pilR; pilS; gacA; pbpG; rpoN
Diguanylate cyclase activity, and Outer membrane protein, OmpA-like, conserved site: Q6FA46_ACIAD; Q6FED6_ACIAD; Q6FED5_ACIAD; Q6FED4_ACIAD; Q6F756_ACIAD
P-type potassium transmembrane transporter activity, and Phosphorelay response regulator activity: kdpA; kdpB; kdpC; kdpD; kdpE
PQQ biosynthesis: acdP; pqqE; pqqD; pqqC; pqqB
Mixed, incl. Pilus organization, and Type II/IV secretion system protein: Q6FA79_ACIAD; Q6FAA7_ACIAD; Q6FAA8_ACIAD; cstA; Q6FAB1_ACIAD; Q6FAB2_ACIAD; Q6FAB3_ACIAD; Q6FAB4_ACIAD; Q6FAB5_ACIAD; Q6FFE9_ACIAD; pilD; pilC; pilB; xcpS; xcpT; Q6FFH8_ACIAD; Q6FFH7_ACIAD; comF; comE; comC; Q9RBI6_ACIAD; comB; Q6F7H3_ACIAD; Q9RBI9_ACIAD; comP; comQ; comL; comO; comN; Q6F7D9_ACIAD; comA; Q6FEA1_ACIAD; Q6FE99_ACIAD; Q6FE98_ACIAD; pilU; pilT; xcpR; Q6F851_ACIAD
Mixed, incl. Pilus organization, and Type II/IV secretion system protein: Q6FA79_ACIAD; Q6FFE9_ACIAD; pilD; pilC; pilB; xcpS; xcpT; Q6FFH8_ACIAD; Q6FFH7_ACIAD; comF; comE; comC; Q9RBI6_ACIAD; comB; Q6F7H3_ACIAD; Q9RBI9_ACIAD; comP; comQ; comL; comO; comN; Q6F7D9_ACIAD; comA; pilU; pilT; xcpR; Q6F851_ACIAD
Pilus organization, and Type II/IV secretion system protein: pilD; pilC; pilB; Q6FFH7_ACIAD; comF; comE; comC; Q9RBI6_ACIAD; comB; Q6F7H3_ACIAD; Q9RBI9_ACIAD; comP; comQ; comL; comO; comN; Q6F7D9_ACIAD; pilU; pilT
Type IV pilus assembly, and Type II/IV secretion system protein: pilD; pilC; pilB; Q6FFH7_ACIAD; comE; comP; comQ; comL; comO; comN; Q6F7D9_ACIAD; pilU; pilT
Type II/IV secretion system protein, and GspF/PilC family: pilD; pilC; pilB; pilU; pilT
Type IV pilus: comQ; comL; comO; comN; Q6F7D9_ACIAD
Prokaryotic N-terminal methylation site, and Calcium ion binding: comF; comC; Q9RBI6_ACIAD; comB; Q6F7H3_ACIAD; Q9RBI9_ACIAD
Mixed, incl. Horizontal gene transfer, and Type II secretion system protein GspE, N-terminal superfamily: Q6FA79_ACIAD; Q6FFE9_ACIAD; xcpS; xcpT; Q6FFH8_ACIAD; comA; xcpR; Q6F851_ACIAD
Mixed, incl. Transglutaminase-like, and Cellular response to starvation: cstA; Q6FAB1_ACIAD; Q6FAB2_ACIAD; Q6FAB3_ACIAD; Q6FAB4_ACIAD
Mostly uncharacterized, incl. Mycolic acid cyclopropane synthase, and Calycin: Q6FA55_ACIAD; Q6FAS3_ACIAD; Q6FCY8_ACIAD; Q6FBS7_ACIAD; Q6FBS8_ACIAD; Q6FBS9_ACIAD; Q6FBT0_ACIAD; Q6FBT1_ACIAD; Q6FBT2_ACIAD; Q6FBT3_ACIAD; Q6FBT4_ACIAD; cfa; Q6FBT6_ACIAD; Q6FBT7_ACIAD; Q6FBT9_ACIAD; Q6FBU0_ACIAD; Q6FBU1_ACIAD
